DTTP biosynthesis in Blastomyces percursus

Class: Pyrimidine metabolism. Proteins placed by automatic annotation (unreviewed entries).

Member: thymidylate synthase (EC 2.1.1.45). Genes: ACJ73_09526 (A0A1J9P5U0), ACJ73_01286 (A0A1J9QGT9)
  dUMP + (6R)-5,10-methylene-5,6,7,8-tetrahydrofolate = 7,8-dihydrofolate + dTMP [RHEA:12104]
